Isopentenyl diphosphate biosynthesis via mevalonate pathway in Vespula pensylvanica

Class: Isoprenoid biosynthesis. Proteins placed by automatic annotation (unreviewed entries).

Sub-pathway: isopentenyl diphosphate from (R)-mevalonate
Step 1 of 3: mevalonate kinase (EC 2.7.1.36). Genes: H0235_003156 (A0A834PBA6)
  (R)-mevalonate + ATP = (R)-5-phosphomevalonate + ADP + H(+) [RHEA:17065]

Not placed at a step:
Member: 5'-(N(7)-methylguanosine 5'-triphospho)-[mRNA] hydrolase (EC 3.6.1.62). Genes: H0235_001379 (A0A834PFS1)
  a 5'-end (N(7)-methyl 5'-triphosphoguanosine)-ribonucleoside in mRNA + H2O = N(7)-methyl-GDP + a 5'-end phospho-ribonucleoside in mRNA + 2 H(+) [RHEA:67484]
